Arginine and proline metabolism in Blautia wexlerae ERR1022296
Subsystem of AGORA2 Blautia wexlerae ERR1022296, a genome-scale metabolic model of Blautia wexlerae ERR1022296, version 2.01. It holds 16 reactions and 25 genes.

reaction | equation | compartment | EC | gene rule | PMID
5-deoxyadenosine nuclosidase | 5-Deoxyadenosine + H2O -> 5-deoxyribose + Adenine | cytosol | - | - | -
acetylornithine transaminase | N(2)-acetyl-L-ornithine + 2-Oxoglutarate <-> 2-acetamido-5-oxopentanoate + L-glutamate | cytosol | 2.6.1.11 | ERR1022296.contigs.RAST.CDS.1373 or ERR1022296.contigs.RAST.CDS.3115 | -
glutamate 5-kinase | ATP + L-glutamate -> ADP + L-Glutamate 5-phosphate | cytosol | 2.7.2.11 | ERR1022296.contigs.RAST.CDS.560 | -
Glutamate-5-semialdehyde dehydrogenase, reversible | L-Glutamate 5-phosphate + H+ + NADPH <-> L-Glutamate 5-semialdehyde + NADP+ + phosphate | cytosol | 1.2.1.41 | ERR1022296.contigs.RAST.CDS.563 | -
ornithine transacetylase | N(2)-acetyl-L-ornithine + L-glutamate <-> N-acetyl-L-glutamate(2-) + Ornithine | cytosol | 2.3.1.35 | ERR1022296.contigs.RAST.CDS.3117 | -
acetylglutamate kinase | N-acetyl-L-glutamate(2-) + ATP -> N-acetyl-L-gamma-glutamyl phosphate(3-) + ADP | cytosol | 2.7.2.8 | ERR1022296.contigs.RAST.CDS.3116 | -
allophanate hydrolase | Allophanate + H2O + 3 H+ -> 2 CO2 + 2 Ammonium | cytosol | 3.5.1.54 | ERR1022296.contigs.RAST.CDS.2447 and ERR1022296.contigs.RAST.CDS.2448 | -
arginine decarboxylase | L-arginine + H+ -> agmatinium(2+) + CO2 | cytosol | 4.1.1.19 | ERR1022296.contigs.RAST.CDS.3151 or ERR1022296.contigs.RAST.CDS.827 | -
Agmantine deiminase | agmatinium(2+) + H2O -> N-Carbamoylputrescine + Ammonium | cytosol | 3.5.3.12 | ERR1022296.contigs.RAST.CDS.3147 | -
Carbamate kinase | ATP + CO2 + Ammonium <-> ADP + Carbamoyl phosphate + 2 H+ | cytosol | 2.7.2.2 | ERR1022296.contigs.RAST.CDS.1847 or ERR1022296.contigs.RAST.CDS.3446 | -
L-Erythro-4-Hydroxyglutamate:2-Oxoglutarate Aminotransferase | 2-Oxoglutarate + erythro-4-hydroxy-L-glutamate(1-) -> 4-hydroxy-2-oxoglutarate(2-) + L-glutamate | cytosol | 2.6.1.1 | ERR1022296.contigs.RAST.CDS.1612 or ERR1022296.contigs.RAST.CDS.1461 | -
2-dehydro-3-deoxy-phosphogluconate aldolase | 4-hydroxy-2-oxoglutarate(2-) <-> glyoxylate + Pyruvate | cytosol | 4.1.2.14 | ERR1022296.contigs.RAST.CDS.1391 and ERR1022296.contigs.RAST.CDS.1391 | -
methylthioadenosine nucleosidase | 5-Methylthioadenosine + H2O -> 5-Methylthio-D-ribose + Adenine | cytosol | 3.2.2.16 | ERR1022296.contigs.RAST.CDS.3538 and ERR1022296.contigs.RAST.CDS.3538 | -
L-ProlineNADP+ 5-oxidoreductase | NADP+ + L-proline <-> 1-Pyrroline-5-carboxylate + 2 H+ + NADPH | cytosol | 1.5.1.2 | ERR1022296.contigs.RAST.CDS.3488 | -
L-ProlineNAD+ 5-Oxidoreductase | NAD+ + L-proline -> 1-Pyrroline-5-carboxylate + 2 H+ + NADH | cytosol | 1.5.1.2, 1.5.99.8 | ERR1022296.contigs.RAST.CDS.3488 | -
urease | H2O + 2 H+ + Urea -> CO2 + 2 Ammonium | cytosol | 3.5.1.5 | (ERR1022296.contigs.RAST.CDS.84 and ERR1022296.contigs.RAST.CDS.85 and ERR1022296.contigs.RAST.CDS.86) or (ERR1022296.contigs.RAST.CDS.82 and ERR1022296.contigs.RAST.CDS.79 and ERR1022296.contigs.RAST.CDS.81 and ERR1022296.contigs.RAST.CDS.80) | -